Amino sugar and nucleotide sugar metabolism - Lysobacter auxotrophicus
KEGG pathway laux00520
Organism: Lysobacter auxotrophicus (Prokaryotes > Bacteria > other Gammaproteobacteria > Lysobacter)
Derived from the reference map by orthology, which does not show that the pathway is active here.
Class: Metabolism > Glycan biosynthesis and metabolism

UDP-MurNAc biosynthesis, Fru-6P => UDP-MurNAc (module M00995, complete in this genome):
(1) D-Fructose 6-phosphate => D-Glucosamine 6-phosphate. L-Glutamine + D-Fructose 6-phosphate <=> L-Glutamate + D-Glucosamine 6-phosphate (R00768, EC 2.6.1.16). Catalysed by glutamine---fructose-6-phosphate transaminase (isomerizing): LA521A_02150, glmS (LA521A_33930).
(2) D-Glucosamine 6-phosphate <=> alpha-D-Glucosamine 1-phosphate. alpha-D-Glucosamine 1-phosphate <=> D-Glucosamine 6-phosphate (R02060, EC 5.4.2.10). Catalysed by phosphoglucosamine mutase: glmM (LA521A_13550).
(3) alpha-D-Glucosamine 1-phosphate => N-Acetyl-alpha-D-glucosamine 1-phosphate. Acetyl-CoA + alpha-D-Glucosamine 1-phosphate <=> CoA + N-Acetyl-alpha-D-glucosamine 1-phosphate (R05332, EC 2.3.1.157). Catalysed by bifunctional UDP-N-acetylglucosamine pyrophosphorylase / glucosamine-1-phosphate N-acetyltransferase: glmU (LA521A_34000).
(4) N-Acetyl-alpha-D-glucosamine 1-phosphate => UDP-N-acetyl-alpha-D-glucosamine. UTP + N-Acetyl-alpha-D-glucosamine 1-phosphate <=> Diphosphate + UDP-N-acetyl-alpha-D-glucosamine (R00416, EC 2.7.7.23). Catalysed by bifunctional UDP-N-acetylglucosamine pyrophosphorylase / glucosamine-1-phosphate N-acetyltransferase: glmU.
(5) UDP-N-acetyl-alpha-D-glucosamine => UDP-N-acetyl-3-(1-carboxyvinyl)-D-glucosamine. Phosphoenolpyruvate + UDP-N-acetyl-alpha-D-glucosamine <=> UDP-N-acetyl-3-(1-carboxyvinyl)-D-glucosamine + Orthophosphate (R00660, EC 2.5.1.7). Catalysed by UDP-N-acetylglucosamine 1-carboxyvinyltransferase: murA (LA521A_28820).
(6) UDP-N-acetyl-3-(1-carboxyvinyl)-D-glucosamine => UDP-N-acetylmuramate. UDP-N-acetylmuramate + NAD+ <=> UDP-N-acetyl-3-(1-carboxyvinyl)-D-glucosamine + NADH + H+ (R03191, EC 1.3.1.98). Catalysed by UDP-N-acetylmuramate dehydrogenase: murB (LA521A_23990). Alternatively: UDP-N-acetylmuramate + NADP+ <=> UDP-N-acetyl-3-(1-carboxyvinyl)-D-glucosamine + NADPH + H+ (R03192, EC 1.3.1.98). Catalysed by UDP-N-acetylmuramate dehydrogenase: murB.

UDP-MurNAc biosynthesis, anhMurNAc => UDP-MurNAc (module M00996, complete in this genome):
(1) 1,6-Anhydro-N-acetyl-beta-muramate => N-Acetylmuramic acid 6-phosphate. ATP + 1,6-Anhydro-N-acetyl-beta-muramate + H2O <=> ADP + N-Acetylmuramic acid 6-phosphate (R12755, EC 2.7.1.170). Catalysed by anhydro-N-acetylmuramic acid kinase: LA521A_35770.
(2) N-Acetylmuramic acid 6-phosphate => N-Acetylmuramate. N-Acetylmuramic acid 6-phosphate + H2O <=> N-Acetylmuramate + Orthophosphate (R11785, EC 3.1.3.105). Catalysed by N-acetyl-D-muramate 6-phosphate phosphatase: LA521A_23710.
(3) N-Acetylmuramate => N-Acetylmuramic acid alpha-1-phosphate. N-Acetylmuramate + ATP <=> N-Acetylmuramic acid alpha-1-phosphate + ADP (R11024, EC 2.7.1.221). Catalysed by N-acetylmuramate 1-kinase: LA521A_28710.
(4) N-Acetylmuramic acid alpha-1-phosphate => UDP-N-acetylmuramate. N-Acetylmuramic acid alpha-1-phosphate + UTP <=> UDP-N-acetylmuramate + Diphosphate (R11025, EC 2.7.7.99). Catalysed by N-acetyl-alpha-D-muramate 1-phosphate uridylyltransferase: LA521A_28720.

UDP-Glc biosynthesis, Glc => UDP-Glc (module M00549, complete in this genome):
(1) alpha-D-Glucose => alpha-D-Glucose 6-phosphate. ATP + alpha-D-Glucose <=> ADP + alpha-D-Glucose 6-phosphate (R01786, EC 2.7.1.2). Catalysed by glucokinase: LA521A_02050, glk (LA521A_14550), LA521A_31470.
(2) alpha-D-Glucose 6-phosphate <=> D-Glucose 1-phosphate. D-Glucose 1-phosphate <=> alpha-D-Glucose 6-phosphate (R00959, EC 5.4.2.2). Catalysed by phosphomannomutase / phosphoglucomutase: LA521A_35840.
(3) D-Glucose 1-phosphate <=> UDP-glucose. UTP + D-Glucose 1-phosphate <=> Diphosphate + UDP-glucose (R00289, EC 2.7.7.9). Catalysed by UTP--glucose-1-phosphate uridylyltransferase: galU (LA521A_15570).

GDP-Man biosynthesis, Fru-6P => GDP-Man (module M01000, complete in this genome):
(1) D-Fructose 6-phosphate <=> D-Mannose 6-phosphate. D-Mannose 6-phosphate <=> D-Fructose 6-phosphate (R00772, EC 5.3.1.8). Catalysed by mannose-1-phosphate guanylyltransferase / mannose-6-phosphate isomerase: LA521A_06730.
(2) D-Mannose 6-phosphate <=> D-Mannose 1-phosphate (R01818, EC 5.4.2.8). Catalysed by phosphomannomutase / phosphoglucomutase: LA521A_35840.
(3) D-Mannose 1-phosphate <=> GDP-mannose. GTP + D-Mannose 1-phosphate <=> Diphosphate + GDP-mannose (R00885, EC 2.7.7.13). Catalysed by mannose-1-phosphate guanylyltransferase / mannose-6-phosphate isomerase: LA521A_06730.

UDP-GlcA/GalA biosynthesis, UDP-Glc => UDP-GlcA => UDP-GalA (module M00999, complete in this genome):
(1) UDP-glucose => UDP-glucuronate. UDP-glucose + H2O + 2 NAD+ <=> UDP-glucuronate + 2 NADH + 2 H+ (R00286, EC 1.1.1.22). Catalysed by UDPglucose 6-dehydrogenase: LA521A_14950.
(2) UDP-glucuronate <=> UDP-D-galacturonate (R01385, EC 5.1.3.6). Catalysed by UDP-glucuronate 4-epimerase: LA521A_02340, LA521A_12690.

Further reactions:
UDP-glucuronate => UDP-D-xylose. UDP-glucuronate <=> UDP-D-xylose + CO2 (R01384, EC 4.1.1.35). Catalysed by UDP-glucuronate decarboxylase: LA521A_11910.
UDP-glucose <=> UDP-alpha-D-galactose (R00291, EC 5.1.3.2). Catalysed by UDP-glucose 4-epimerase: galE (LA521A_06770), galE (LA521A_12920).
UDP-N-acetyl-alpha-D-glucosamine <=> UDP-N-acetyl-D-mannosamine (R00420, EC 5.1.3.14). Catalysed by UDP-N-acetylglucosamine 2-epimerase (non-hydrolysing): wecB (LA521A_06700).
Chitin => N-Acetyl-D-glucosamine. Chitin + H2O <=> N-Acetyl-D-glucosamine + Chitin (R01206, EC 3.2.1.14). Catalysed by chitinase: LA521A_22860, LA521A_29310.
N-Acetyl-D-glucosamine 6-phosphate => D-Glucosamine 6-phosphate. N-Acetyl-D-glucosamine 6-phosphate + H2O <=> D-Glucosamine 6-phosphate + Acetate (R02059, EC 3.5.1.25). Catalysed by N-acetylglucosamine-6-phosphate deacetylase: nagA (LA521A_02160).
N-Acetyl-D-glucosamine => N-Acetyl-alpha-D-glucosamine 1-phosphate. N-Acetyl-D-glucosamine + ATP <=> N-Acetyl-alpha-D-glucosamine 1-phosphate + ADP (R08968, EC 2.7.1.162, 2.7.1.-). Catalysed by N-acetylmuramate 1-kinase: LA521A_28710.
Chitin => Chitobiose. Chitin + H2O <=> Chitobiose + Chitin (R02334, EC 3.2.1.14). Catalysed by chitinase: LA521A_22860, LA521A_29310.
Chitobiose => N-Acetyl-D-glucosamine. Chitobiose + H2O <=> 2 N-Acetyl-D-glucosamine (R00022, EC 3.2.1.52). Catalysed by beta-N-acetylhexosaminidase: nagZ (LA521A_24160); hexosaminidase: LA521A_02030.
alpha-D-Glucose 6-phosphate <=> beta-D-Fructose 6-phosphate (R02740, EC 5.3.1.9). Catalysed by glucose-6-phosphate isomerase: pgi (LA521A_13080).
alpha-D-Glucose 6-phosphate <=> D-Fructose 6-phosphate (R13199, EC 5.3.1.9). Catalysed by glucose-6-phosphate isomerase: pgi.
D-Glucose 1-phosphate <=> CDP-glucose. CTP + D-Glucose 1-phosphate <=> Diphosphate + CDP-glucose (R00956, EC 2.7.7.33). Catalysed by glucose-1-phosphate cytidylyltransferase: rfbF (LA521A_26850).
D-Glucose 1-phosphate => dTDP-glucose. dTTP + D-Glucose 1-phosphate <=> Diphosphate + dTDP-glucose (R02328, EC 2.7.7.24). Catalysed by glucose-1-phosphate thymidylyltransferase: rfbA (LA521A_28220).
1,4-beta-D-Xylan => D-Xylose. D-Xylose + 1,4-beta-D-Xylan <=> 1,4-beta-D-Xylan + H2O (R01433, EC 3.2.1.37). Catalysed by xylan 1,4-beta-xylosidase: LA521A_05250.
D-Mannose => D-Mannose 6-phosphate. Protein N(pi)-phospho-L-histidine + D-Mannose <=> Protein histidine + D-Mannose 6-phosphate (R02630, EC 2.7.1.191). Catalysed by mannose PTS system EIIA component: LA521A_28960.
D-Fructose => D-Fructose 6-phosphate. ATP + D-Fructose <=> ADP + D-Fructose 6-phosphate (R00760, EC 2.7.1.4). Catalysed by fructokinase: LA521A_03620.

Modules complete in this genome:
UDP-Glc biosynthesis, Glc => UDP-Glc (M00549)
UDP-GlcNAc biosynthesis, prokaryotes, Fru-6P => UDP-GlcNAc (M00909)
UDP-MurNAc biosynthesis, Fru-6P => UDP-MurNAc (M00995)
UDP-GlcA/GalA biosynthesis, UDP-Glc => UDP-GlcA => UDP-GalA (M00999)
UDP-MurNAc biosynthesis, anhMurNAc => UDP-MurNAc (M00996)
GDP-Man biosynthesis, Fru-6P => GDP-Man (M01000)
